Pathway: Glycine, serine and threonine metabolism - Streptomyces reticuli
KEGG pathway srw00260
Organism: Streptomyces reticuli (Prokaryotes > Bacteria > Actinomycetota > Streptomyces)
Derived from the reference map by orthology, which does not show that the pathway is active here.
Class: Metabolism > Amino acid metabolism

Serine is derived from 3-phospho-D-glycerate, an intermediate of glycolysis, and glycine is derived from serine. Threonine is an essential amino acid, which animals cannot synthesize. In bacteria and plants, threonine is derived from aspartate.

Threonine biosynthesis, aspartate => homoserine => threonine (module M00018, complete in this genome):
1) L-Aspartate => 4-Phospho-L-aspartate. ATP + L-Aspartate <=> ADP + 4-Phospho-L-aspartate (R00480, EC 2.7.2.4). Catalysed by aspartate kinase: ask (TUE45_04112).
2) 4-Phospho-L-aspartate => L-Aspartate 4-semialdehyde. L-Aspartate 4-semialdehyde + Orthophosphate + NADP+ <=> 4-Phospho-L-aspartate + NADPH + H+ (R02291, EC 1.2.1.11). Catalysed by aspartate-semialdehyde dehydrogenase: asd_1 (TUE45_03261), asd_2 (TUE45_04113).
3) L-Aspartate 4-semialdehyde <=> L-Homoserine. L-Homoserine + NAD+ <=> L-Aspartate 4-semialdehyde + NADH + H+ (R01773, EC 1.1.1.3). Catalysed by homoserine dehydrogenase: hom (TUE45_05829). Alternatively: L-Homoserine + NADP+ <=> L-Aspartate 4-semialdehyde + NADPH + H+ (R01775, EC 1.1.1.3). Catalysed by homoserine dehydrogenase: hom.
4) L-Homoserine => O-Phospho-L-homoserine. ATP + L-Homoserine <=> ADP + O-Phospho-L-homoserine (R01771, EC 2.7.1.39). Catalysed by homoserine kinase: thrB (TUE45_05831).
5) O-Phospho-L-homoserine => L-Threonine. O-Phospho-L-homoserine + H2O <=> L-Threonine + Orthophosphate (R01466, EC 4.2.3.1). Catalysed by threonine synthase: thrC_1 (TUE45_04179), thrC_2 (TUE45_05830).

Ectoine biosynthesis, aspartate => ectoine (module M00033, complete in this genome):
1) L-Aspartate => 4-Phospho-L-aspartate. Reaction R00480 (ask), as in step 1 of module M00018.
2) 4-Phospho-L-aspartate => L-Aspartate 4-semialdehyde. Reaction R02291 (asd_1, asd_2), as in step 2 of module M00018.
3) L-Aspartate 4-semialdehyde => L-2,4-Diaminobutanoate. L-Glutamate + L-Aspartate 4-semialdehyde <=> 2-Oxoglutarate + L-2,4-Diaminobutanoate (R06977, EC 2.6.1.76). Catalysed by diaminobutyrate-2-oxoglutarate transaminase: ectB_1 (TUE45_01707), ectB_2 (TUE45_02346), dat (TUE45_06312).
4) L-2,4-Diaminobutanoate => N(gamma)-Acetyldiaminobutyrate. L-2,4-Diaminobutanoate + Acetyl-CoA <=> N(gamma)-Acetyldiaminobutyrate + CoA (R06978, EC 2.3.1.178). Catalysed by L-2,4-diaminobutyric acid acetyltransferase: ectA_1 (TUE45_01705), ectA_2 (TUE45_02345).
5) N(gamma)-Acetyldiaminobutyrate => Ectoine. N(gamma)-Acetyldiaminobutyrate <=> H2O + Ectoine (R06979, EC 4.2.1.108). Catalysed by L-ectoine synthase: ectC_1 (TUE45_01706), ectC_2 (TUE45_02347).

Betaine biosynthesis, choline => betaine (module M00555, complete in this genome):
1) Choline => Betaine aldehyde. Choline + Oxygen <=> Betaine aldehyde + Hydrogen peroxide (R01022, EC 1.1.3.17). Catalysed by choline oxidase: codA_1 (TUE45_01815).
2) Betaine aldehyde => Betaine. Betaine aldehyde + NAD+ + H2O <=> Betaine + NADH + 2 H+ (R02565, EC 1.2.1.8). Catalysed by betaine-aldehyde dehydrogenase: gbsA_1 (TUE45_01813), gbsA_2 (TUE45_05346), prr_1 (TUE45_06153), prr_2 (TUE45_06168). Alternatively: Betaine aldehyde + NADP+ + H2O <=> Betaine + NADPH + 2 H+ (R02566, EC 1.2.1.8). Catalysed by betaine-aldehyde dehydrogenase: gbsA_1, gbsA_2, prr_1, prr_2. Alternatively: Betaine aldehyde + Oxygen + H2O <=> Betaine + Hydrogen peroxide (R08211, EC 1.1.3.17). Catalysed by choline oxidase: codA_1.

Serine biosynthesis, glycerate-3P => serine (module M00020, complete in this genome):
1) 3-Phospho-D-glycerate <=> 3-Phosphonooxypyruvate. 3-Phospho-D-glycerate + NAD+ <=> 3-Phosphonooxypyruvate + NADH + H+ (R01513, EC 1.1.1.95). Catalysed by D-3-phosphoglycerate dehydrogenase / 2-oxoglutarate reductase: yoaD_1 (TUE45_01261), yoaD_2 (TUE45_03246), serA_1 (TUE45_06012).
2) 3-Phosphonooxypyruvate <=> O-Phospho-L-serine. O-Phospho-L-serine + 2-Oxoglutarate <=> 3-Phosphonooxypyruvate + L-Glutamate (R04173, EC 2.6.1.52). Catalysed by phosphoserine aminotransferase: serC_1 (TUE45_04240).
3) O-Phospho-L-serine => L-Serine. O-Phospho-L-serine + H2O <=> L-Serine + Orthophosphate (R00582, EC 3.1.3.3). Catalysed by phosphoserine phosphatase: serB_1 (TUE45_02281), TUE45_03791.

Glycine cleavage system (module M00621, complete in this genome):
1) Glycine + Lipoylprotein <=> [Protein]-S8-aminomethyldihydrolipoyllysine + CO2 (R03425, EC 1.4.4.2). Catalysed by glycine cleavage system P protein (glycine dehydrogenase): gcvP (TUE45_01774).
2) [Protein]-S8-aminomethyldihydrolipoyllysine + Tetrahydrofolate <=> Dihydrolipoylprotein + 5,10-Methylenetetrahydrofolate + Ammonia (R04125, EC 2.1.2.10). Catalysed by glycine cleavage system T protein (aminomethyltransferase): gcvT (TUE45_05965).
3) Dihydrolipoylprotein => Lipoylprotein. Dihydrolipoylprotein + NAD+ <=> Lipoylprotein + NADH + H+ (R03815, EC 1.8.1.4). Catalysed by dihydrolipoyl dehydrogenase: pdhD (TUE45_02708), lpd (TUE45_06705).
4) From the substrate of step 2: Glycine + Tetrahydrofolate => Ammonia + 5,10-Methylenetetrahydrofolate. Glycine + Tetrahydrofolate + NAD+ <=> 5,10-Methylenetetrahydrofolate + Ammonia + CO2 + NADH + H+ (R01221, EC 1.4.1.27). Catalysed by glycine cleavage system P protein (glycine dehydrogenase): gcvP; dihydrolipoyl dehydrogenase: pdhD, lpd; glycine cleavage system T protein (aminomethyltransferase): gcvT; glycine cleavage system H protein: gcvH_1 (TUE45_04050), gcvH_2 (TUE45_05964).

Cysteine biosynthesis, homocysteine + serine => cysteine (module M00338, complete in this genome):
1) L-Serine + L-Homocysteine => L-Cystathionine. L-Serine + L-Homocysteine <=> L-Cystathionine + H2O (R01290, EC 4.2.1.22). Catalysed by cystathionine beta-synthase: cbs (TUE45_04581), cysK (TUE45_06288).
2) L-Cystathionine <=> L-Cysteine. L-Cystathionine + H2O <=> L-Cysteine + Ammonia + 2-Oxobutanoate (R01001, EC 4.4.1.1). Catalysed by cystathionine gamma-lyase: metB_2 (TUE45_03787), mccB (TUE45_04031).

Betaine degradation, bacteria, betaine => pyruvate (module M00975, partly present):
1) Betaine => N,N-Dimethylglycine. Reaction R13016. No gene is listed for this step.
2) N,N-Dimethylglycine => Sarcosine. N,N-Dimethylglycine + Tetrahydrofolate + Oxygen <=> Sarcosine + 5,10-Methylenetetrahydrofolate + Hydrogen peroxide (R01564, EC 1.5.3.10). Catalysed by dimethylglycine oxidase: mlr_1 (TUE45_01810).
3) Sarcosine => Glycine. Sarcosine + H2O + Oxygen <=> Glycine + Formaldehyde + Hydrogen peroxide (R00610, EC 1.5.3.1). Catalysed by sarcosine oxidase: soxA (TUE45_01811).
4) Glycine <=> L-Serine. 5,10-Methylenetetrahydrofolate + Glycine + H2O <=> Tetrahydrofolate + L-Serine (R00945, EC 2.1.2.1). Catalysed by glycine hydroxymethyltransferase: glyA_1 (TUE45_05361), glyA_2 (TUE45_05840), glyA2 (TUE45_05963).
5) L-Serine => Pyruvate. L-Serine <=> Pyruvate + Ammonia (R00220, EC 4.3.1.17, 4.3.1.19). Catalysed by L-serine dehydratase: tdcG (TUE45_05962); threonine dehydratase: psdht (TUE45_00919), tdcB_2 (TUE45_05496).

Further reactions:
- L-2,4-Diaminobutanoate => 1,3-Diaminopropane. L-2,4-Diaminobutanoate <=> 1,3-Diaminopropane + CO2 (R07650, EC 4.1.1.86). Catalysed by L-2,4-diaminobutyrate decarboxylase: ddc_2 (TUE45_02531), ddc_3 (TUE45_03397).
- Ectoine => 5-Hydroxyectoine. Ectoine + 2-Oxoglutarate + Oxygen <=> 5-Hydroxyectoine + Succinate + CO2 (R08050, EC 1.14.11.55). Catalysed by ectoine hydroxylase: TUE45_01704, TUE45_02348, TUE45_03036.
- L-Threonine <=> Glycine. L-Threonine <=> Glycine + Acetaldehyde (R00751, EC 4.1.2.48). Catalysed by threonine aldolase: ltaE_1 (TUE45_01444).
- Glycine => Glyoxylate. Glycine + H2O + Oxygen <=> Glyoxylate + Ammonia + Hydrogen peroxide (R00366, EC 1.4.3.3). Catalysed by D-amino-acid oxidase: TUE45_07281.
- Glycine <=> L-2-Amino-3-oxobutanoic acid. Acetyl-CoA + Glycine <=> CoA + L-2-Amino-3-oxobutanoic acid (R00371, EC 2.3.1.29). Catalysed by glycine C-acetyltransferase: kbl (TUE45_07331).
- Aminoacetone => Methylglyoxal. Aminoacetone + H2O + Oxygen <=> Methylglyoxal + Ammonia + Hydrogen peroxide (R02529, EC 1.4.3.21). Catalysed by primary-amine oxidase: maoII (TUE45_06711).
- Glycine <=> L-Allothreonine. L-Allothreonine <=> Glycine + Acetaldehyde (R06171, EC 4.1.2.48). Catalysed by threonine aldolase: ltaE_1.
- L-Threonine => 2-Oxobutanoate. L-Threonine <=> 2-Oxobutanoate + Ammonia (R00996, EC 4.3.1.19). Catalysed by threonine dehydratase: psdht, tdcB_2.
- L-Threonine => L-2-Amino-3-oxobutanoic acid. L-Threonine + NAD+ <=> L-2-Amino-3-oxobutanoic acid + NADH + H+ (R01465, EC 1.1.1.103). Catalysed by threonine 3-dehydrogenase: tdh (TUE45_07330).
- L-Serine => L-Cysteine. L-Serine + Hydrogen sulfide <=> L-Cysteine + H2O (R00891, EC 4.2.1.22). Catalysed by cystathionine beta-synthase: cbs, cysK.
- L-Serine => Phosphatidylserine. CDP-diacylglycerol + L-Serine <=> CMP + Phosphatidylserine (R01800, EC 2.7.8.8). Catalysed by CDP-diacylglycerol---serine O-phosphatidyltransferase: TUE45_07069.
- L-Serine => L-Tryptophan. L-Serine + Indoleglycerol phosphate <=> L-Tryptophan + D-Glyceraldehyde 3-phosphate + H2O (R02722, EC 4.2.1.20). Catalysed by tryptophan synthase alpha chain: trpA (TUE45_02563); tryptophan synthase beta chain: trpB (TUE45_02564).
- D-Glycerate => 2-Phospho-D-glycerate. D-Glycerate + ATP <=> 2-Phospho-D-glycerate + ADP (R08572, EC 2.7.1.165). Catalysed by glycerate 2-kinase: glxK (TUE45_07068).
- 2-Phospho-D-glycerate <=> 3-Phospho-D-glycerate (R01518, EC 5.4.2.11). Catalysed by 2,3-bisphosphoglycerate-dependent phosphoglycerate mutase: gpmA_2 (TUE45_04132); 2,3-bisphosphoglycerate-dependent phosphoglycerate mutase: pspB (TUE45_pSRc_0131).

Modules complete in this genome:
- Serine biosynthesis, glycerate-3P => serine (M00020)
- Ectoine biosynthesis, aspartate => ectoine (M00033)
- Cysteine biosynthesis, homocysteine + serine => cysteine (M00338)
- Threonine biosynthesis, aspartate => homoserine => threonine (M00018)
- Betaine biosynthesis, choline => betaine (M00555)
- Glycine cleavage system (M00621)
